MapMan bin: Coenzyme metabolism > iron-sulfur cluster assembly machinery > plastidial SUF system > transfer phase > redox-dependent regulator (BolA4)
Species: Chenopodium quinoa
Database: MapMan bin assignment (PLAZA 5.0)
Identifier: 7.11.1.2.5
Parent bin: Coenzyme metabolism > iron-sulfur cluster assembly machinery > plastidial SUF system > transfer phase

Genes assigned to this bin (2):
- LOC110688186 (protein BOLA4, chloroplastic/mitochondrial-like)
- LOC110683548 (protein BOLA4, chloroplastic/mitochondrial-like)
